Organism: Enemella evansiae. Proteins placed by automatic annotation (unreviewed entries).

Sub-pathway: menaquinol from 1,4-dihydroxy-2-naphthoate
Step 1 of 2: 1,4-dihydroxy-2-naphthoate polyprenyltransferase (EC 2.5.1.74). Genes: menA (CGZ94_05900, A0A255GKL7)
  an all-trans-polyprenyl diphosphate + 1,4-dihydroxy-2-naphthoate + H(+) = a 2-demethylmenaquinol + CO2 + diphosphate [RHEA:26478]
Step 2 of 2: demethylmenaquinone methyltransferase (EC 2.1.1.163). Genes: menG (CGZ94_05950, A0A255GK40)
  a 2-demethylmenaquinol + S-adenosyl-L-methionine = a menaquinol + S-adenosyl-L-homocysteine + H(+) [RHEA:42640]

Not placed at a step:
Member: o-succinylbenzoate synthase (EC 4.2.1.113). Genes: menC (CGZ94_05910, A0A255GSF2)
  (1R,6R)-6-hydroxy-2-succinyl-cyclohexa-2,4-diene-1-carboxylate = 2-succinylbenzoate + H2O [RHEA:10196]
Member: 2-succinyl-5-enolpyruvyl-6-hydroxy-3-cyclohexene-1-carboxylic-acid synthase (EC 2.2.1.9). Genes: menD (CGZ94_05915, A0A255GK61)
  isochorismate + 2-oxoglutarate + H(+) = 5-enolpyruvoyl-6-hydroxy-2-succinyl-cyclohex-3-ene-1-carboxylate + CO2 [RHEA:25593]
Member: 1,4-dihydroxy-2-naphthoyl-CoA synthase (EC 4.1.3.36). Genes: menB (CGZ94_03335, A0A255GU43)
  2-succinylbenzoyl-CoA + H(+) = 1,4-dihydroxy-2-naphthoyl-CoA + H2O [RHEA:26562]

Pathway: menaquinone biosynthesis (quinol/quinone metabolism) in Enemella evansiae.
